alpha-Linolenic acid metabolism in Selaginella moellendorffii
Subsystem of Path2Models BMID000000141431, a genome-scale metabolic model of Selaginella moellendorffii. It holds 19 reactions and 18 genes.
The model assigns no subsystems; reactions are grouped by the KEGG pathway of their KEGG reaction, so a group may be only a fragment of its pathway. Arrows are two-way because the pipeline did not curate directions.

reaction | equation | compartment | EC | gene rule | PMID
R07897 | H2O + OPC4-trans-2-enoyl-CoA ⇌ OPC4-3-hydroxyacyl-CoA | intracellular | 4.2.1.17, 4.2.1.74 | LOC9634324 or LOC9657835 | -
R07898 | H(+) + NADH(2-) + OPC4-3-ketoacyl-CoA ⇌ OPC4-3-hydroxyacyl-CoA + NAD(+) | intracellular | 1.1.1.211, 1.1.1.35 | LOC9634324 or LOC9657835 | -
R07894 | H(+) + NADH(2-) + OPC6-3-ketoacyl-CoA ⇌ OPC6-3-hydroxyacyl-CoA + NAD(+) | intracellular | 1.1.1.211, 1.1.1.35 | LOC9634324 or LOC9657835 | -
R07893 | H2O + OPC6-trans-2-enoyl-CoA ⇌ OPC6-3-hydroxyacyl-CoA | intracellular | 4.2.1.17, 4.2.1.74 | LOC9634324 or LOC9657835 | -
R07890 | H(+) + NADH(2-) + OPC8-3-ketoacyl-CoA ⇌ OPC8-3-hydroxyacyl-CoA + NAD(+) | intracellular | 1.1.1.211, 1.1.1.35 | LOC9634324 or LOC9657835 | -
R07889 | H2O + OPC8-trans-2-enoyl-CoA ⇌ OPC8-3-hydroxyacyl-CoA | intracellular | 4.2.1.17, 4.2.1.74 | LOC9634324 or LOC9657835 | -
R07896 | FADH2 + OPC4-trans-2-enoyl-CoA ⇌ OPC4-CoA + FAD | intracellular | 1.3.3.6 | LOC9656342 or LOC9653158 or LOC9644502 or LOC9646840 or LOC9637515 or LOC9637365 or LOC9658854 | -
R07895 | CoA + OPC6-3-ketoacyl-CoA ⇌ acetyl-CoA(4-) + OPC4-CoA | intracellular | 2.3.1.16 | LOC9636760 or LOC9643554 | -
R07899 | CoA + OPC4-3-ketoacyl-CoA ⇌ acetyl-CoA(4-) + jasmonoyl-CoA | intracellular | 2.3.1.16 | LOC9636760 or LOC9643554 | -
R07891 | CoA + OPC8-3-ketoacyl-CoA ⇌ acetyl-CoA(4-) + OPC6-CoA | intracellular | 2.3.1.16 | LOC9636760 or LOC9643554 | -
R07892 | FADH2 + OPC6-trans-2-enoyl-CoA ⇌ OPC6-CoA + FAD | intracellular | 1.3.3.6 | LOC9656342 or LOC9653158 or LOC9644502 or LOC9646840 or LOC9637515 or LOC9637365 or LOC9658854 | -
(9Z,11E,15Z)-(13S)-hydroperoxyoctadeca-9,11,15-trienoate 12,13-hydro-lyase [(9Z,15Z)-(13S)-12,13-epoxyoctadeca-9,11,15-trienoate-forming] | H2O + (9Z,13S,15Z)-12,13-epoxyoctadeca-9,11,15-trienoate ⇌ (9Z,11E,13S,15Z)-13-hydroperoxyoctadeca-9,11,15-trienoate | intracellular | 4.2.1.92 | LOC9639443 | -
R07869 | dioxygen + alpha-linolenate ⇌ (9Z,11E,13S,15Z)-13-hydroperoxyoctadeca-9,11,15-trienoate | intracellular | 1.13.11.12 | LOC9634390 | -
8-[(1R,2R)-3-oxo-2-{(Z)-pent-2-enyl}cyclopentyl]octanoate:NADP+ 4-oxidoreductase | H(+) + (15Z)-12-oxophyto-10,15-dienoate + NADPH ⇌ NADP(+) + OPC-8:0 | intracellular | 1.3.1.42 | LOC9630577 or LOC9642378 or LOC9636863 | -
R07888 | FADH2 + OPC8-trans-2-enoyl-CoA ⇌ OPC8-CoA + FAD | intracellular | 1.3.3.6 | LOC9656342 or LOC9653158 or LOC9644502 or LOC9646840 or LOC9637515 or LOC9637365 or LOC9658854 | -
R07865 | H2O + 9,10-EOT ⇌ (9S,10E,12Z,15Z)-9-hydroperoxyoctadeca-10,12,15-trienoate | intracellular | 4.2.1.92 | LOC9639443 | -
R07864 | dioxygen + alpha-linolenate ⇌ (9S,10E,12Z,15Z)-9-hydroperoxyoctadeca-10,12,15-trienoate | intracellular | 1.13.11.-, 1.13.11.12 | LOC9634390 | -
R07859 | alpha-linolenate + 1-acylglycerophosphocholine ⇌ a 1,2-diacyl-sn-glycero-3-phosphocholine + H2O | intracellular | 3.1.1.4 | LOC9661457 or LOC9640896 | -
R07860 | 2-acylglycerophosphocholine + alpha-linolenate ⇌ a 1,2-diacyl-sn-glycero-3-phosphocholine + H2O | intracellular | 3.1.1.32 | LOC9661457 or LOC9640896 | -

Genes: LOC9634324, LOC9657835, LOC9656342, LOC9653158, LOC9644502, LOC9646840, LOC9637515, LOC9637365, LOC9658854, LOC9636760, LOC9643554, LOC9639443, LOC9634390, LOC9630577, LOC9642378, LOC9636863, LOC9661457, LOC9640896